Pathway: Glycosphingolipid biosynthesis - globo and isoglobo series - Lolium perenne (perennial ryegrass)
KEGG pathway lper00603
Organism: Lolium perenne (perennial ryegrass) (Eukaryotes > Plants > Monocots > Grass family)
Derived from the reference map by orthology, which does not show that the pathway is active here.
Class: Metabolism > Glycan biosynthesis and metabolism

Reactions
Lactosylceramide => Globotriaosylceramide. UDP-D-galactose + Lactosylceramide <=> UDP + Globotriaosylceramide (R05960, EC 2.4.1.228). Catalysed by lactosylceramide 4-alpha-galactosyltransferase: 127335693.
Globotriaosylceramide => Lactosylceramide. H2O + Globotriaosylceramide <=> D-Galactose + Lactosylceramide (R05961, EC 3.2.1.22). Catalysed by alpha-galactosidase: 127301916, 127301976, 127301986, 127303726, 127322487, 127331507, 127333586.
Globoside => Globotriaosylceramide. H2O + Globoside <=> N-Acetyl-D-galactosamine + Globotriaosylceramide (R05963, EC 3.2.1.52). Catalysed by hexosaminidase: 127296465, 127313725, 127330069, 127335241, 127343226, 127345102.
Globoside => IV4-alpha-Gal-Gb4Cer. UDP-D-galactose + Globoside <=> UDP + IV4-alpha-Gal-Gb4Cer (R11376, EC 2.4.1.228). Catalysed by lactosylceramide 4-alpha-galactosyltransferase: 127335693.
NORint => NOR2 antigen. UDP-D-galactose + NORint <=> UDP + NOR2 antigen (R11377, EC 2.4.1.228). Catalysed by lactosylceramide 4-alpha-galactosyltransferase: 127335693.
